Siroheme biosynthesis in Jaapia argillacea MUCL 33604

Class: Porphyrin-containing compound metabolism. Proteins placed by automatic annotation (unreviewed entries).

Sub-pathway: sirohydrochlorin from precorrin-2
Step 1 of 1: precorrin-2 dehydrogenase (EC 1.3.1.76). Genes: JAAARDRAFT_554692 (A0A067Q354)
  precorrin-2 + NAD(+) = sirohydrochlorin + NADH + 2 H(+) [RHEA:15613]
